Organism: Mycobacterium haemophilum. Proteins placed by automatic annotation (unreviewed entries).

Sub-pathway: pyridoxal 5'-phosphate from pyridoxine 5'-phosphate
Step 1 of 1: pyridoxal 5'-phosphate synthase (EC 1.4.3.5). Genes: pdxH (ABH38_03940, A0A0I9VJB9)
  pyridoxine 5'-phosphate + O2 = pyridoxal 5'-phosphate + H2O2 [RHEA:15149]
  pyridoxamine 5'-phosphate + O2 + H2O = pyridoxal 5'-phosphate + H2O2 + NH4(+) [RHEA:15817]

Pathway: pyridoxal 5'-phosphate salvage (cofactor metabolism) in Mycobacterium haemophilum.
